Lipid A biosynthesis in Rosistilla oblonga CA51

Genome GCF_007751715.1 (Planctomycetota); 9 of 9 orthologous groups present.

- LpxA, Acyl-[acyl carrier protein]--UDP-N-acetylglucosamine O-acyltransferase (COG1043; EC 2.3.1.129): CA51_RS23030 (WP_145123487.1, 268 aa)
- LpxC, UDP-3-O-acyl-N-acetylglucosamine deacetylase (COG0774; EC 3.5.1.108): CA51_RS23025 (WP_145123486.1, 293 aa)
- LpxD, UDP-3-O-[3-hydroxymyristoyl] glucosamine N-acyltransferase (COG1044; EC 2.3.1.191): CA51_RS15790 (WP_145122210.1, 350 aa)
- LpxB, Lipid A disaccharide synthetase (COG0763; EC 2.4.1.182): CA51_RS02470 (WP_145117538.1, 395 aa)
- LpxK, Tetraacyldisaccharide-1-P 4'-kinase (Lipid A 4'-kinase) (COG1663; EC 2.7.1.130): CA51_RS02785 (WP_231745965.1, 350 aa)
- KdsA, 3-deoxy-D-manno-octulosonic acid (KDO) 8-phosphate synthase (COG2877; EC 2.5.1.55): CA51_RS07320 (WP_145119186.1, 278 aa)
- KdsB, CMP-2-keto-3-deoxyoctulosonic acid synthetase (COG1212; EC 2.7.7.38): CA51_RS05850 (WP_145118669.1, 252 aa)
- KdtA, 3-deoxy-D-manno-octulosonic-acid transferase (COG1519; EC 2.4.99.12;EC 2.4.99.13): CA51_RS19305 (WP_145122834.1, 437 aa)
- LpxP, Palmitoleoyl-ACP: Kdo2-lipid-IV acyltransferase (COG1560; EC 2.3.1.242): CA51_RS22230 (WP_231745834.1, 313 aa)
